# Protein homeostasis > protein quality control > ER Quality Control (ERQC) machinery > BiP chaperone system > nucleotide exchange factor (Sil1)

Organism: Spirodela polyrhiza
Source: MapMan bin assignment (PLAZA 5.0)

Genes assigned to this bin (3):
- Spipo13G0041700
- Spipo4G0027900
- Spipo4G0028000

Identifier: 19.1.1.2.6
Parent bin: Protein homeostasis > protein quality control > ER Quality Control (ERQC) machinery > BiP chaperone system
